Pyridoxal phosphate biosynthesis in Robiginitalea biformata HTCC2501

Genome GCF_000024125.1 (Bacteroidota); 4 of 8 orthologous groups present.

- dxs, Deoxyxylulose-5-phosphate synthase (COG1154; EC 2.2.1.7): RB2501_RS02310 (WP_015753111.1, 590 aa)
  D-glyceraldehyde 3-phosphate + pyruvate + H(+) = 1-deoxy-D-xylulose 5-phosphate + CO2
- pdxA, 4-hydroxy-L-threonine phosphate dehydrogenase PdxA (COG1995; EC 1.1.1.262): RB2501_RS03945 (WP_015753454.1, 358 aa)
  4-(phosphooxy)-L-threonine + NAD(+) = 3-amino-2-oxopropyl phosphate + CO2 + NADH
- pdxJ, Pyridoxine 5'-phosphate synthase PdxJ (COG0854; EC 2.6.99.2): RB2501_RS15645 (WP_015755852.1, 237 aa)
  3-amino-2-oxopropyl phosphate + 1-deoxy-D-xylulose 5-phosphate = pyridoxine 5'-phosphate + phosphate + 2 H2O + H(+)
- pdxH, Pyridoxine/pyridoxamine 5'-phosphate oxidase (COG0259; EC 1.4.3.5): RB2501_RS08940 (WP_015754465.1, 182 aa), RB2501_RS09215 (WP_015754522.1, 215 aa)
  (1) pyridoxamine 5'-phosphate + O2 + H2O = pyridoxal 5'-phosphate + H2O2 + NH4(+). (2) pyridoxine 5'-phosphate + O2 = pyridoxal 5'-phosphate + H2O2
Not found in this genome: PdxB (COG1052), pdxK (COG2240), SNZ1 (COG0214), SNZ2 (COG0311)
